DYRK2: predicted functional interactions
Reactome functional interaction network. Organism: Homo sapiens.

DYRK2 has a predicted functional interaction (classifier score) with CLK2 (0.92), GSK3B (0.89), RAD54B (0.91).